Organism: Oryza glumaepatula
Source: PlantRegMap
Method: promoter scan with the factor's binding motif, no further support

Genes with the motif in their promoter (275):
EPlOGLuG00000000044, EPlOGLuG00000000543, EPlOGLuG00000000563, EPlOGLuG00000000645, EPlOGLuG00000000768, EPlOGLuG00000000873, EPlOGLuG00000000967, EPlOGLuG00000000968, EPlOGLuG00000000979, EPlOGLuG00000001008, EPlOGLuG00000001118, EPlOGLuG00000001216, EPlOGLuG00000001267, EPlOGLuG00000001312, EPlOGLuG00000001333, EPlOGLuG00000001353, EPlOGLuG00000001354, EPlOGLuG00000001357, EPlOGLuG00000001358, EPlOGLuG00000001509, EPlOGLuG00000001731, EPlOGLuG00000002732, EPlOGLuG00000002933, EPlOGLuG00000002970, EPlOGLuG00000002971,
EPlOGLuG00000003276, EPlOGLuG00000003388, EPlOGLuG00000003469, EPlOGLuG00000003499, OGLUM01G00010, OGLUM01G01840, OGLUM01G02310, OGLUM01G04190, OGLUM01G05490, OGLUM01G06280, OGLUM01G07130, OGLUM01G08230, OGLUM01G10900, OGLUM01G12520, OGLUM01G15360, OGLUM01G15580, OGLUM01G15760, OGLUM01G16370, OGLUM01G17920, OGLUM01G19850, OGLUM01G21440, OGLUM01G21530, OGLUM01G21570, OGLUM01G21930, OGLUM01G23100,
OGLUM01G24360, OGLUM01G26640, OGLUM01G26670, OGLUM01G26940, OGLUM01G28700, OGLUM01G29220, OGLUM01G30700, OGLUM01G32900, OGLUM01G33820, OGLUM01G34150, OGLUM01G35540, OGLUM01G36230, OGLUM01G36370, OGLUM01G38400, OGLUM01G38510, OGLUM01G39540, OGLUM01G41490, OGLUM01G43320, OGLUM01G44040, OGLUM01G46070, OGLUM01G46270, OGLUM01G48440, OGLUM02G01020, OGLUM02G01720, OGLUM02G03270,
OGLUM02G05460, OGLUM02G05670, OGLUM02G06320, OGLUM02G07070, OGLUM02G08150, OGLUM02G10880, OGLUM02G12460, OGLUM02G13420, OGLUM02G13800, OGLUM02G16130, OGLUM02G16530, OGLUM02G19010, OGLUM02G20200, OGLUM02G20470, OGLUM02G20720, OGLUM02G22310, OGLUM02G22560, OGLUM02G23720, OGLUM02G26810, OGLUM02G28820, OGLUM02G29800, OGLUM02G30510, OGLUM02G31840, OGLUM02G32290, OGLUM02G34850,
OGLUM02G35210, OGLUM02G36870, OGLUM02G36910, OGLUM02G39280, OGLUM02G39310, OGLUM03G00040, OGLUM03G00290, OGLUM03G01410, OGLUM03G03780, OGLUM03G04700, OGLUM03G05150, OGLUM03G08010, OGLUM03G08430, OGLUM03G12530, OGLUM03G13050, OGLUM03G14020, OGLUM03G16900, OGLUM03G18570, OGLUM03G18640, OGLUM03G20920, OGLUM03G23530, OGLUM03G29000, OGLUM03G30540, OGLUM03G30660, OGLUM03G31260,
OGLUM03G35990, OGLUM03G36680, OGLUM03G37130, OGLUM03G40990, OGLUM03G41300, OGLUM03G41700, OGLUM04G02760, OGLUM04G05910, OGLUM04G07020, OGLUM04G11950, OGLUM04G12080, OGLUM04G14210, OGLUM04G15030, OGLUM04G16040, OGLUM04G17350, OGLUM04G18680, OGLUM04G19120, OGLUM04G19500, OGLUM04G20360, OGLUM04G22670, OGLUM04G22940, OGLUM04G24850, OGLUM04G25120, OGLUM04G27100, OGLUM04G27290,
OGLUM04G28260, OGLUM04G30310, OGLUM05G00080, OGLUM05G00470, OGLUM05G01780, OGLUM05G02490, OGLUM05G03100, OGLUM05G05010, OGLUM05G05660, OGLUM05G07170, OGLUM05G07200, OGLUM05G07240, OGLUM05G08400, OGLUM05G08450, OGLUM05G10940, OGLUM05G11570, OGLUM05G12440, OGLUM05G13820, OGLUM05G13950, OGLUM05G14280, OGLUM05G14850, OGLUM05G18100, OGLUM05G18250, OGLUM05G19810, OGLUM05G25760,
OGLUM05G26470, OGLUM05G28240, OGLUM05G29050, OGLUM06G01040, OGLUM06G04560, OGLUM06G09390, OGLUM06G10080, OGLUM06G12300, OGLUM06G12350, OGLUM06G14760, OGLUM06G18530, OGLUM06G19710, OGLUM06G19770, OGLUM06G21050, OGLUM06G21970, OGLUM06G22550, OGLUM06G23490, OGLUM06G23700, OGLUM06G25840, OGLUM06G26960, OGLUM06G27680, OGLUM07G00360, OGLUM07G01660, OGLUM07G05430, OGLUM07G05540,
OGLUM07G10410, OGLUM07G13240, OGLUM07G17340, OGLUM07G21710, OGLUM07G21920, OGLUM07G22760, OGLUM07G23310, OGLUM07G23490, OGLUM07G24240, OGLUM07G24270, OGLUM07G26030, OGLUM08G04680, OGLUM08G05010, OGLUM08G06100, OGLUM08G08220, OGLUM08G10610, OGLUM08G10990, OGLUM08G11030, OGLUM08G12550, OGLUM08G13330, OGLUM08G14810, OGLUM08G16000, OGLUM08G21860, OGLUM08G21980, OGLUM08G25020,
OGLUM09G00320, OGLUM09G06160, OGLUM09G06380, OGLUM09G06810, OGLUM09G08180, OGLUM09G09210, OGLUM09G10370, OGLUM09G11580, OGLUM09G11740, OGLUM09G12170, OGLUM09G12450, OGLUM09G13630, OGLUM09G15310, OGLUM09G15450, OGLUM09G18870, OGLUM09G19530, OGLUM10G01080, OGLUM10G01340, OGLUM10G02310, OGLUM10G02690, OGLUM10G03580, OGLUM10G04530, OGLUM10G04690, OGLUM10G06490, OGLUM10G08510,
OGLUM10G09290, OGLUM10G11570, OGLUM10G11730, OGLUM10G14630, OGLUM10G17730, OGLUM10G19680, OGLUM11G02780, OGLUM11G03190, OGLUM11G06580, OGLUM11G07570, OGLUM11G09010, OGLUM11G10220, OGLUM11G14560, OGLUM11G15280, OGLUM11G20430, OGLUM12G02920, OGLUM12G03970, OGLUM12G04740, OGLUM12G07600, OGLUM12G13030, OGLUM12G14570, OGLUM12G16710, OGLUM12G17490, OGLUM12G17880, OGLUM12G21680

Regulon: OGLUM01G20920 targets
